Pathway: Taurine and hypotaurine metabolism - Sediminicoccus rosea
KEGG pathway srf00430
Organism: Sediminicoccus rosea (Prokaryotes > Bacteria > Alphaproteobacteria > Sediminicoccus)
The steps and any description are KEGG's general ones. This genome's genes are matched to them by orthology.
Class: Metabolism > Metabolism of other amino acids

Reactions:
* Acetyl phosphate <=> Acetate. ATP + Acetate <=> ADP + Acetyl phosphate (R00315, EC 2.7.2.1). Catalysed by acetate kinase: LHU95_07065.
* Taurine => 5-L-Glutamyl-taurine. (5-L-Glutamyl)-peptide + Taurine <=> Peptide + 5-L-Glutamyl-taurine (R01687, EC 2.3.2.2). Catalysed by gamma-glutamyltranspeptidase / glutathione hydrolase: ggt (LHU95_01115), ggt (LHU95_04135), LHU95_04455, LHU95_06535, LHU95_09110, ggt (LHU95_10880), LHU95_17195, LHU95_21780.

Compounds on the reference map, across all species:
Pyruvate; Acetyl-CoA; L-Glutamate; 2-Oxoglutarate; Acetate; L-Alanine; Acetaldehyde; Sulfite; L-Cysteine; Acetyl phosphate; Taurine; L-Cysteate; Hypotaurine; Sulfoacetaldehyde; 3-Sulfino-L-alanine; Cysteamine; Taurocyamine; N-Phosphotaurocyamine; Taurocholate; 2-Hydroxyethanesulfonate; 5-L-Glutamyl-taurine; Aminoacetaldehyde; Sulfoacetate; Sulfoacetyl-CoA

Related pathways:
* Cysteine and methionine metabolism; Cyanoamino acid metabolism; Glutathione metabolism; Pyruvate metabolism; Sulfur metabolism
